# Aminoacyl-tRNA biosynthesis - Bacteriovorax stolpii
KEGG pathway bsto00970
Organism: Bacteriovorax stolpii (Prokaryotes > Bacteria > Bdellovibrionota > Bacteriovorax)
Projected from a reference pathway through KEGG orthologs, so not all of it need apply to this organism.
Class: Genetic Information Processing > Translation

## Reactions
* L-Tyrosine => L-Tyrosyl-tRNA(Tyr). ATP + L-Tyrosine + tRNA(Tyr) <=> AMP + Diphosphate + L-Tyrosyl-tRNA(Tyr) (R02918, EC 6.1.1.1). Catalysed by tyrosyl-tRNA synthetase: C0V70_13265.
* L-Alanine => L-Alanyl-tRNA. ATP + L-Alanine + tRNA(Ala) <=> AMP + Diphosphate + L-Alanyl-tRNA (R03038, EC 6.1.1.7). Catalysed by alanyl-tRNA synthetase: C0V70_00805.
* L-Arginine => L-Arginyl-tRNA(Arg). ATP + L-Arginine + tRNA(Arg) <=> AMP + Diphosphate + L-Arginyl-tRNA(Arg) (R03646, EC 6.1.1.19). Catalysed by arginyl-tRNA synthetase: argS (C0V70_15590).
* L-Asparagine => L-Asparaginyl-tRNA(Asn). ATP + L-Asparagine + tRNA(Asn) <=> AMP + Diphosphate + L-Asparaginyl-tRNA(Asn) (R03648, EC 6.1.1.22). Catalysed by asparaginyl-tRNA synthetase: C0V70_09705.
* L-Cysteine => L-Cysteinyl-tRNA(Cys). ATP + L-Cysteine + tRNA(Cys) <=> AMP + Diphosphate + L-Cysteinyl-tRNA(Cys) (R03650, EC 6.1.1.16). Catalysed by cysteinyl-tRNA synthetase: C0V70_07975.
* Glycine => Glycyl-tRNA(Gly). ATP + Glycine + tRNA(Gly) <=> AMP + Diphosphate + Glycyl-tRNA(Gly) (R03654, EC 6.1.1.14). Catalysed by glycyl-tRNA synthetase: C0V70_02300.
* L-Histidine => L-Histidyl-tRNA(His). ATP + L-Histidine + tRNA(His) <=> AMP + Diphosphate + L-Histidyl-tRNA(His) (R03655, EC 6.1.1.21). Catalysed by histidyl-tRNA synthetase: C0V70_01310.
* L-Isoleucine => L-Isoleucyl-tRNA(Ile). ATP + L-Isoleucine + tRNA(Ile) <=> AMP + Diphosphate + L-Isoleucyl-tRNA(Ile) (R03656, EC 6.1.1.5). Catalysed by isoleucyl-tRNA synthetase: C0V70_03830.
* L-Leucine => L-Leucyl-tRNA. ATP + L-Leucine + tRNA(Leu) <=> AMP + Diphosphate + L-Leucyl-tRNA (R03657, EC 6.1.1.4). Catalysed by leucyl-tRNA synthetase: C0V70_02950.
* L-Lysine => L-Lysyl-tRNA. ATP + L-Lysine + tRNA(Lys) <=> AMP + Diphosphate + L-Lysyl-tRNA (R03658, EC 6.1.1.6). Catalysed by lysyl-tRNA synthetase, class I: C0V70_09185.
* L-Methionine => L-Methionyl-tRNA. ATP + L-Methionine + tRNA(Met) <=> AMP + Diphosphate + L-Methionyl-tRNA (R03659, EC 6.1.1.10). Catalysed by methionyl-tRNA synthetase: C0V70_02945, C0V70_06285.
* L-Methionyl-tRNA + 10-Formyltetrahydrofolate <=> Tetrahydrofolate + N-Formylmethionyl-tRNA (R03940, EC 2.1.2.9). Catalysed by methionyl-tRNA formyltransferase: C0V70_01615, C0V70_09525, C0V70_18740.
* L-Phenylalanine => L-Phenylalanyl-tRNA(Phe). ATP + L-Phenylalanine + tRNA(Phe) <=> AMP + Diphosphate + L-Phenylalanyl-tRNA(Phe) (R03660, EC 6.1.1.20). Catalysed by phenylalanyl-tRNA synthetase alpha chain: C0V70_10655; phenylalanyl-tRNA synthetase beta chain: pheT (C0V70_10650).
* L-Proline => L-Prolyl-tRNA(Pro). ATP + L-Proline + tRNA(Pro) <=> AMP + Diphosphate + L-Prolyl-tRNA(Pro) (R03661, EC 6.1.1.15). Catalysed by prolyl-tRNA synthetase: C0V70_18235.
* L-Serine => L-Seryl-tRNA(Ser). ATP + L-Serine + tRNA(Ser) <=> AMP + Diphosphate + L-Seryl-tRNA(Ser) (R03662, EC 6.1.1.11). Catalysed by seryl-tRNA synthetase: C0V70_13245.
* L-Threonine => L-Threonyl-tRNA(Thr). ATP + L-Threonine + tRNA(Thr) <=> AMP + Diphosphate + L-Threonyl-tRNA(Thr) (R03663, EC 6.1.1.3). Catalysed by threonyl-tRNA synthetase: thrS (C0V70_04910), C0V70_10485.
* L-Tryptophan => L-Tryptophanyl-tRNA(Trp). ATP + L-Tryptophan + tRNA(Trp) <=> AMP + Diphosphate + L-Tryptophanyl-tRNA(Trp) (R03664, EC 6.1.1.2). Catalysed by tryptophanyl-tRNA synthetase: trpS (C0V70_16100).
* L-Valine => L-Valyl-tRNA(Val). ATP + L-Valine + tRNA(Val) <=> AMP + Diphosphate + L-Valyl-tRNA(Val) (R03665, EC 6.1.1.9). Catalysed by valyl-tRNA synthetase: C0V70_01305.
* L-Aspartate => L-Aspartyl-tRNA(Asp). tRNA(Asp) + L-Aspartate + ATP <=> L-Aspartyl-tRNA(Asp) + Diphosphate + AMP (R05577, EC 6.1.1.12). Catalysed by aspartyl-tRNA synthetase: C0V70_03515.
* L-Serine => L-Seryl-tRNA(Sec). ATP + L-Serine + tRNA(Sec) <=> AMP + Diphosphate + L-Seryl-tRNA(Sec) (R08218, EC 6.1.1.11). Catalysed by seryl-tRNA synthetase: C0V70_13245.

## Other genes on the map
* C0V70_01210: tRNA-Ala [K14218]
* C0V70_12725: tRNA-Ala [K14218]
* C0V70_00200: tRNA-Arg [K14219]
* C0V70_03255: tRNA-Arg [K14219]
* C0V70_14345: tRNA-Arg [K14219]
* C0V70_18430: tRNA-Asn [K14220]
* C0V70_14840: tRNA-Asp [K14221]
* C0V70_10030: tRNA-Cys [K14222]
* C0V70_18685: tRNA-Gln [K14223]
* C0V70_15515: tRNA-Glu [K14224]
* C0V70_13425: tRNA-Gly [K14225]
* C0V70_18210: tRNA-Gly [K14225]
* C0V70_16575: tRNA-His [K14226]
* C0V70_01220: tRNA-Ile [K14227]
* C0V70_10640: tRNA-Ile [K14227]
* C0V70_08980: tRNA-Leu [K14228]
* C0V70_11815: tRNA-Leu [K14228]
* C0V70_15695: tRNA-Leu [K14228]
* C0V70_16165: tRNA-Leu [K14228]
* C0V70_15510: tRNA-Lys [K14229]
* C0V70_01895: tRNA-Met [K14230]
* C0V70_09600: tRNA-Met [K14230]
* C0V70_16910: tRNA-Met [K14230]
* C0V70_07230: tRNA-Phe [K14231]
* C0V70_17375: tRNA-Pro [K14232]
* C0V70_00190: tRNA-Ser [K14233]
* C0V70_00195: tRNA-Ser [K14233]
* C0V70_18205: tRNA-Thr [K14234]
* C0V70_18220: tRNA-Thr [K14234]
* C0V70_18195: tRNA-Trp [K14235]
* C0V70_18215: tRNA-Tyr [K14236]
* C0V70_03745: tRNA-Val [K14237]
* C0V70_07085: tRNA-Val [K14237]
